# Citrate cycle (TCA cycle) - Tauraco erythrolophus (red-crested turaco)
KEGG pathway teo00020
Organism: Tauraco erythrolophus (red-crested turaco) (Eukaryotes > Animals > Birds > other Neoaves)
The steps and any description are KEGG's general ones. This genome's genes are matched to them by orthology.
Only part of this genome's gene assignments is listed here.
Class: Metabolism > Carbohydrate metabolism

[Citrate cycle, second carbon oxidation, 2-oxoglutarate => oxaloacetate (module M00011, complete in this genome)]
1) 2-Oxoglutarate + Enzyme N6-(lipoyl)lysine => [Dihydrolipoyllysine-residue succinyltransferase] S-succinyldihydrolipoyllysine. 2-Oxoglutarate + Thiamin diphosphate <=> 3-Carboxy-1-hydroxypropyl-ThPP + CO2 (R00621, EC 1.2.4.2). Catalysed by 2-oxoglutarate dehydrogenase E1 component: OGDHL (104381539), OGDH (104383658). Then: 3-Carboxy-1-hydroxypropyl-ThPP + Enzyme N6-(lipoyl)lysine <=> [Dihydrolipoyllysine-residue succinyltransferase] S-succinyldihydrolipoyllysine + Thiamin diphosphate (R03316, EC 1.2.4.2). Catalysed by 2-oxoglutarate dehydrogenase E1 component: OGDHL, OGDH. Alternatively: 2-Oxoglutarate + Enzyme N6-(lipoyl)lysine <=> [Dihydrolipoyllysine-residue succinyltransferase] S-succinyldihydrolipoyllysine + CO2 (R01700, EC 1.2.4.2). Catalysed by 2-oxoglutarate dehydrogenase E1 component: OGDHL, OGDH.
2) [Dihydrolipoyllysine-residue succinyltransferase] S-succinyldihydrolipoyllysine <=> Succinyl-CoA + Enzyme N6-(dihydrolipoyl)lysine. Succinyl-CoA + Enzyme N6-(dihydrolipoyl)lysine <=> CoA + [Dihydrolipoyllysine-residue succinyltransferase] S-succinyldihydrolipoyllysine (R02570, EC 2.3.1.61). Catalysed by 2-oxoglutarate dehydrogenase E2 component (dihydrolipoamide succinyltransferase): DLST (104381254).
3) Enzyme N6-(dihydrolipoyl)lysine <=> Enzyme N6-(lipoyl)lysine. Enzyme N6-(dihydrolipoyl)lysine + NAD+ <=> Enzyme N6-(lipoyl)lysine + NADH + H+ (R07618, EC 1.8.1.4). Catalysed by dihydrolipoyl dehydrogenase: DLD (104377699).
4) Succinyl-CoA <=> Succinate. GTP + Succinate + CoA <=> GDP + Orthophosphate + Succinyl-CoA (R00432, EC 6.2.1.4). Catalysed by succinyl-CoA synthetase alpha subunit: SUCLG1 (104374818); succinyl-CoA synthetase beta subunit: SUCLG2 (104372289), SUCLA2 (104378611). Alternatively: ITP + Succinate + CoA <=> IDP + Orthophosphate + Succinyl-CoA (R00727, EC 6.2.1.4). Catalysed by succinyl-CoA synthetase alpha subunit: SUCLG1; succinyl-CoA synthetase beta subunit: SUCLG2, SUCLA2.
5) Succinate <=> Fumarate. Quinone + Succinate <=> Hydroquinone + Fumarate (R02164, EC 1.3.5.1). Catalysed by succinate dehydrogenase (ubiquinone) flavoprotein subunit: SDHA (104370137); succinate dehydrogenase (ubiquinone) iron-sulfur subunit: SDHB (104382641); succinate dehydrogenase (ubiquinone) cytochrome b560 subunit: SDHC (104377988); succinate dehydrogenase (ubiquinone) membrane anchor subunit: SDHD (104384227).
6) Fumarate <=> (S)-Malate. (S)-Malate <=> Fumarate + H2O (R01082, EC 4.2.1.2). Catalysed by fumarate hydratase, class II: FH (104370404).
7) (S)-Malate <=> Oxaloacetate. (S)-Malate + NAD+ <=> Oxaloacetate + NADH + H+ (R00342, EC 1.1.1.37). Catalysed by malate dehydrogenase: MDH1 (104377725); malate dehydrogenase: MDH2 (104382997).

[Pyruvate oxidation, pyruvate => acetyl-CoA (module M00307, complete in this genome)]
1) Pyruvate + Thiamin diphosphate => 2-(alpha-Hydroxyethyl)thiamine diphosphate. Pyruvate + Thiamin diphosphate <=> 2-(alpha-Hydroxyethyl)thiamine diphosphate + CO2 (R00014, EC 1.2.4.1). Catalysed by pyruvate dehydrogenase E1 component subunit alpha: PDHA1 (104373854); pyruvate dehydrogenase E1 component subunit beta: PDHB (104383048).
2) 2-(alpha-Hydroxyethyl)thiamine diphosphate + Enzyme N6-(lipoyl)lysine <=> [Dihydrolipoyllysine-residue acetyltransferase] S-acetyldihydrolipoyllysine + Thiamin diphosphate (R03270, EC 1.2.4.1). Catalysed by pyruvate dehydrogenase E1 component subunit alpha: PDHA1; pyruvate dehydrogenase E1 component subunit beta: PDHB.
3) [Dihydrolipoyllysine-residue acetyltransferase] S-acetyldihydrolipoyllysine <=> Acetyl-CoA + Enzyme N6-(dihydrolipoyl)lysine. Acetyl-CoA + Enzyme N6-(dihydrolipoyl)lysine <=> CoA + [Dihydrolipoyllysine-residue acetyltransferase] S-acetyldihydrolipoyllysine (R02569, EC 2.3.1.12). Catalysed by pyruvate dehydrogenase E2 component (dihydrolipoyllysine-residue acetyltransferase): DLAT (104370073).
* Alternative to steps 1-3: Pyruvate => Acetyl-CoA. Pyruvate + CoA + NAD+ <=> Acetyl-CoA + CO2 + NADH + H+ (R00209, EC 1.2.1.104). Catalysed by pyruvate dehydrogenase E1 component subunit alpha: PDHA1; pyruvate dehydrogenase E1 component subunit beta: PDHB; dihydrolipoyl dehydrogenase: DLD; pyruvate dehydrogenase E2 component (dihydrolipoyllysine-residue acetyltransferase): DLAT.
4) Enzyme N6-(dihydrolipoyl)lysine <=> Enzyme N6-(lipoyl)lysine. Reaction R07618 (DLD), as in step 3 of module M00011.

[Citrate cycle (TCA cycle, Krebs cycle) (module M00009, partly present)]
1) Acetyl-CoA + Oxaloacetate <=> Citrate. Reaction R00351.
2) Citrate <=> Isocitrate. Citrate <=> cis-Aconitate + H2O (R01325, EC 4.2.1.3). Catalysed by aconitate hydratase: ACO1 (104380256), ACO2 (104383064). Then: Isocitrate <=> cis-Aconitate + H2O (R01900, EC 4.2.1.3). Catalysed by aconitate hydratase: ACO1, ACO2. Alternatively: Citrate <=> Isocitrate (R01324, EC 4.2.1.3). Catalysed by aconitate hydratase: ACO1, ACO2.
3) Isocitrate => 2-Oxoglutarate. Isocitrate + NADP+ <=> Oxalosuccinate + NADPH + H+ (R01899, EC 1.1.1.42). Catalysed by isocitrate dehydrogenase: IDH1 (104370513), IDH2 (104382990). Then: Oxalosuccinate <=> 2-Oxoglutarate + CO2 (R00268, EC 1.1.1.42). Catalysed by isocitrate dehydrogenase: IDH1, IDH2. Alternatively: Isocitrate + NADP+ <=> 2-Oxoglutarate + CO2 + NADPH + H+ (R00267, EC 1.1.1.42). Catalysed by isocitrate dehydrogenase: IDH1, IDH2. Alternatively: Isocitrate + NAD+ <=> 2-Oxoglutarate + CO2 + NADH + H+ (R00709, EC 1.1.1.41). Catalysed by isocitrate dehydrogenase (NAD+): IDH3A (104370613).
4) 2-Oxoglutarate + Enzyme N6-(lipoyl)lysine => [Dihydrolipoyllysine-residue succinyltransferase] S-succinyldihydrolipoyllysine. Reaction R00621 (OGDHL, OGDH), as in step 1 of module M00011. Then: Reaction R03316 (OGDHL, OGDH), as in step 1 of module M00011. Alternatively: Reaction R01700 (OGDHL, OGDH), as in step 1 of module M00011.
5) [Dihydrolipoyllysine-residue succinyltransferase] S-succinyldihydrolipoyllysine <=> Succinyl-CoA + Enzyme N6-(dihydrolipoyl)lysine. Reaction R02570 (DLST), as in step 2 of module M00011.
6) Enzyme N6-(dihydrolipoyl)lysine <=> Enzyme N6-(lipoyl)lysine. Reaction R07618 (DLD), as in step 3 of module M00011.
7) Succinyl-CoA <=> Succinate. Reaction R00432 (SUCLG1, SUCLG2, SUCLA2), as in step 4 of module M00011. Alternatively: Reaction R00727 (SUCLG1, SUCLG2, SUCLA2), as in step 4 of module M00011.
8) Succinate <=> Fumarate. Reaction R02164 (SDHA, SDHB, SDHC, SDHD), as in step 5 of module M00011.
9) Fumarate <=> (S)-Malate. Reaction R01082 (FH), as in step 6 of module M00011.
10) (S)-Malate <=> Oxaloacetate. Reaction R00342 (MDH1, MDH2), as in step 7 of module M00011.

[Further reactions]
* Acetyl-CoA + Oxaloacetate <=> Citrate. ATP + Citrate + CoA <=> ADP + Orthophosphate + Acetyl-CoA + Oxaloacetate (R00352, EC 2.3.3.8). Catalysed by ATP citrate (pro-S)-lyase: ACLY (104372153).
* Oxaloacetate => Phosphoenolpyruvate. GTP + Oxaloacetate <=> GDP + Phosphoenolpyruvate + CO2 (R00431, EC 4.1.1.32). Catalysed by phosphoenolpyruvate carboxykinase (GTP): PCK1 (104384365).
* Oxaloacetate => Phosphoenolpyruvate. ITP + Oxaloacetate <=> IDP + Phosphoenolpyruvate + CO2 (R00726, EC 4.1.1.32). Catalysed by phosphoenolpyruvate carboxykinase (GTP): PCK1.

[Modules complete in this genome]
* Citrate cycle, second carbon oxidation, 2-oxoglutarate => oxaloacetate (M00011)
* Gluconeogenesis, oxaloacetate => fructose-6P (M00003)
* Pyruvate oxidation, pyruvate => acetyl-CoA (M00307)
